Nucleotide salvage pathway in Lachnospiraceae nov ERR1022341
Subsystem of AGORA2 Lachnospiraceae nov ERR1022341, a genome-scale metabolic model of Lachnospiraceae nov ERR1022341, version 2.01. It holds 4 reactions and 3 genes.
Reactions are grouped by the subsystem they have in other AGORA2 strains.

1. Adenine Phosphoribosyltransferase (ADPT), EC 2.4.2.7, 2.4.2.8
   Adenine + 5-Phospho-alpha-D-ribose 1-diphosphate → AMP + Diphosphate  (cytoplasm)
   Genes: ERR1022341.contigs.RAST.CDS.563

2. Guanine Phosphoribosyltransferase (GUAPRT), EC 2.4.2.22, 2.4.2.7, 2.4.2.8
   Guanine + 5-Phospho-alpha-D-ribose 1-diphosphate → GMP + Diphosphate  (cytoplasm)
   Genes: ERR1022341.contigs.RAST.CDS.2143

3. Hypoxanthine Phosphoribosyltransferase (Hypoxanthine) (HXPRT), EC 2.4.2.8
   Hypoxanthine + 5-Phospho-alpha-D-ribose 1-diphosphate → IMP + Diphosphate  (cytoplasm)
   Genes: ERR1022341.contigs.RAST.CDS.2143

4. uracil phosphoribosyltransferase (UPPRT), EC 2.4.2.9
   5-Phospho-alpha-D-ribose 1-diphosphate + uracil → Diphosphate + UMP  (cytoplasm)
   Genes: unknown gene and ERR1022341.contigs.RAST.CDS.2869